Organism: Propithecus coquereli. Proteins placed by automatic annotation (unreviewed entries).

Sub-pathway: L-asparagine from L-aspartate (L-Gln route)
Step 1 of 1: asparagine synthase (glutamine-hydrolyzing) (EC 6.3.5.4). Genes: ENSPCOG00000025256.1 (A0A2K6GI78)
  L-aspartate + L-glutamine + ATP + H2O = L-asparagine + L-glutamate + AMP + diphosphate + H(+) [RHEA:12228]

Pathway: L-asparagine biosynthesis (amino-acid biosynthesis) in Propithecus coquereli.
